L-tyrosine biosynthesis in Deinococcus aerius

Class: Amino-acid biosynthesis. Proteins placed by automatic annotation (unreviewed entries).

Sub-pathway: (4-hydroxyphenyl)pyruvate from prephenate (NAD(+) route)
Step 1 of 1: prephenate dehydrogenase (EC 1.3.1.12). Genes: DAERI_010478 (A0A2I9D1N8)
  prephenate + NAD(+) = 3-(4-hydroxyphenyl)pyruvate + CO2 + NADH [RHEA:13869]
